Tyrosine metabolism in Flavobacterium filum DSM 17961
Subsystem of EMBL GEMs Flavobacterium filum DSM 17961, a genome-scale metabolic model of Flavobacterium filum DSM 17961. It holds 5 reactions and 4 genes.
The model file names no subsystems; reactions are grouped by the subsystem or pathway that their identifiers have in BiGG, VMH, KEGG or MetaCyc, so a group may be only a fragment of its pathway.

reaction | equation | compartment | EC | gene rule | PMID
34HPPOR: 4 Hydroxyphenylpyruvateoxygen oxidoreductase | 3-(4-Hydroxyphenyl)pyruvate + O2 => CO2 + Homogentisate | cytosol | 1.13.11.27 | WP_026710094.1 | -
HGNTOR: Homogentisateoxygen 1 2 oxidoreductase  decyclizing | O2 + Homogentisate => H+ + 4 Maleylacetoacetate | cytosol | 1.13.11.5 | WP_026710092.1 | -
MACACI: Maleylacetoacetate isomerase | 4 Maleylacetoacetate => 4 Fumarylacetoacetate | cytosol | 5.2.1.2 | - | -
FUMAC: Fumarylacetoacetase | H2O + 4 Fumarylacetoacetate => Acetoacetate + Fumarate + H+ | cytosol | 3.7.1.2 | WP_026711417.1 | -
HHDDI: 2-hydroxyhepta-2,4-diene-1,7-dioate isomerase | 2-Hydroxyhepta-2-4-dienedioate <=> 2-Oxohept-3-ene-1,7-dioate | cytosol | - | WP_026709917.1 | -